Organism: Enterococcus canintestini. Proteins placed by automatic annotation (unreviewed entries).

Sub-pathway: L-glutamate 5-semialdehyde from L-glutamate
Step 1 of 2: glutamate 5-kinase (EC 2.7.2.11). Genes: proB (AKL21_03765, A0A267HVP7)
  L-glutamate + ATP = L-glutamyl 5-phosphate + ADP [RHEA:14877]
Step 2 of 2: glutamate-5-semialdehyde dehydrogenase (EC 1.2.1.41). Genes: proA (AKL21_03770, A0A267HTB6)
  L-glutamate 5-semialdehyde + phosphate + NADP(+) = L-glutamyl 5-phosphate + NADPH + H(+) [RHEA:19541]

Sub-pathway: L-proline from L-glutamate 5-semialdehyde
Step 1 of 1: pyrroline-5-carboxylate reductase (EC 1.5.1.2). Genes: proC (AKL21_05320, A0A267HT53), proC (AKL21_01870, A0A267HTK3)
  L-proline + NAD(+) = (S)-1-pyrroline-5-carboxylate + NADH + 2 H(+) [RHEA:14105]
  L-proline + NADP(+) = (S)-1-pyrroline-5-carboxylate + NADPH + 2 H(+) [RHEA:14109]
Step 1 of 1: pyrroline-5-carboxylate reductase (EC 1.5.1.2). Genes: proC (AKL21_10340, A0A1L8R748)
  L-proline + NADP(+) = (S)-1-pyrroline-5-carboxylate + NADPH + 2 H(+) [RHEA:14109]
  L-proline + NAD(+) = (S)-1-pyrroline-5-carboxylate + NADH + 2 H(+) [RHEA:14105]

Pathway: L-proline biosynthesis (amino-acid biosynthesis) in Enterococcus canintestini.
